A KEGG organism pathway
Organism: Exaiptasia diaphana (Aiptasia) (Eukaryotes > Animals > other Eumetazoa > Cnidarians)
The steps and any description are KEGG's general ones. This genome's genes are matched to them by orthology.
Only part of this genome's gene assignments is listed here.

[Reactions]
OPC8-CoA => trans-2-Enoyl-OPC8-CoA. OPC8-CoA + FAD <=> trans-2-Enoyl-OPC8-CoA + FADH2 (R07888, EC 1.3.3.6). Catalysed by acyl-CoA oxidase: 110236136, 110252239.
OPC6-CoA => trans-2-Enoyl-OPC6-CoA. OPC6-CoA + FAD <=> trans-2-Enoyl-OPC6-CoA + FADH2 (R07892, EC 1.3.3.6). Catalysed by acyl-CoA oxidase: 110236136, 110252239.
OPC4-CoA => trans-2-Enoyl-OPC4-CoA. OPC4-CoA + FAD <=> trans-2-Enoyl-OPC4-CoA + FADH2 (R07896, EC 1.3.3.6). Catalysed by acyl-CoA oxidase: 110236136, 110252239.
Phosphatidylcholine => (9Z,12Z,15Z)-Octadecatrienoic acid. Phosphatidylcholine + H2O <=> 1-Acyl-sn-glycero-3-phosphocholine + (9Z,12Z,15Z)-Octadecatrienoic acid (R07859, EC 3.1.1.4). Catalysed by secretory phospholipase A2: 110239088, 110240946, 110241200, 110241201, 110241202, 110241203, 110241205, 110241308, 110244694, 110248575, 110248807, 110248808, 110252406, 110254183; phospholipase B1, membrane-associated: 110247302; cytosolic phospholipase A2: 110239381, 110239412, 110250014; HRAS-like suppressor 3: 110238920.
Phosphatidylcholine => (9Z,12Z,15Z)-Octadecatrienoic acid. Phosphatidylcholine + H2O <=> 2-Acyl-sn-glycero-3-phosphocholine + (9Z,12Z,15Z)-Octadecatrienoic acid (R07860, EC 3.1.1.32). Catalysed by HRAS-like suppressor 3: 110238920.

This pathway is alpha-Linolenic acid metabolism - Exaiptasia diaphana (Aiptasia).
KEGG pathway epa00592
Class: Metabolism > Lipid metabolism
